Organism: Gelidibacter salicanalis. Proteins placed by automatic annotation (unreviewed entries).

Sub-pathway: 2-amino-4-hydroxy-6-hydroxymethyl-7,8-dihydropteridine diphosphate from 7,8-dihydroneopterin triphosphate
Step 3 of 4: dihydroneopterin aldolase (EC 4.1.2.25). Genes: folB (ES711_07965, A0A5C7ARG2)
  7,8-dihydroneopterin = 6-hydroxymethyl-7,8-dihydropterin + glycolaldehyde [RHEA:10540]

Sub-pathway: 7,8-dihydrofolate from 2-amino-4-hydroxy-6-hydroxymethyl-7,8-dihydropteridine diphosphate and 4-aminobenzoate
Step 1 of 2: dihydropteroate synthase (EC 2.5.1.15). Genes: folP (ES711_12195, A0A5C7AG86)
  (7,8-dihydropterin-6-yl)methyl diphosphate + 4-aminobenzoate = 7,8-dihydropteroate + diphosphate [RHEA:19949]

Not placed at a step:
Other members. Genes: ES711_12670 (A0A5C7ADA0), folK (ES711_12595, A0A5C7AER5)

Pathway: tetrahydrofolate biosynthesis (cofactor biosynthesis) in Gelidibacter salicanalis.
